Cell wall organisation > cellulose > cellulose synthase complex (CSC) > microtubule-dependent CSC insertion
Vanilla planifolia, MapMan bin assignment (PLAZA 5.0)

Identifier: 21.1.1.4
Parent bin: Cell wall organisation > cellulose > cellulose synthase complex (CSC)
Child terms with annotated genes: Cell wall organisation > cellulose > cellulose synthase complex (CSC) > microtubule-dependent CSC insertion > regulatory protein (CSI) (1); Cell wall organisation > cellulose > cellulose synthase complex (CSC) > microtubule-dependent CSC insertion > regulatory protein (CMU) (5); Cell wall organisation > cellulose > cellulose synthase complex (CSC) > microtubule-dependent CSC insertion > matrix polysaccharide-trafficking kinesin (FRA) (1)

Cell wall organisation > cellulose > cellulose synthase complex (CSC) > microtubule-dependent CSC insertion > regulatory protein (CSI) (1):
- HPP92_013081

Cell wall organisation > cellulose > cellulose synthase complex (CSC) > microtubule-dependent CSC insertion > regulatory protein (CMU) (5):
HPP92_021496, HPP92_023252, HPP92_023316, HPP92_021524, HPP92_019949

Cell wall organisation > cellulose > cellulose synthase complex (CSC) > microtubule-dependent CSC insertion > matrix polysaccharide-trafficking kinesin (FRA) (1):
HPP92_021875
